Upstream protein: Rps20
Organism: Rattus norvegicus (translated from human by orthology)
Modification: phosphorylation
Evidence: text mining, prediction, high-throughput screens or automatic expansion of pathway diagrams; not curated as such by hand; the effect may be indirect
Protein name: Small ribosomal subunit protein uS10

Proteins and sites reported downstream:
Rb1: Ser772 [REACH; PMID 30061673]